Disease: multiple epiphyseal dysplasia 4
Species: Mus musculus
Database: Rat Genome Database disease ontology annotations
Description: A multiple epiphyseal dysplasia that has material basis in homozygous mutation in the SLC26A2 gene on chromosome 5q32.
Identifier: DOID:0070300
Synonyms: autosomal recessive multiple epiphyseal dysplasia; EDM4; MED4; MULTIPLE EPIPHYSEAL DYSPLASIA TYPE 4; multiple epiphyseal dysplasia with bilateral patellae; multiple epiphyseal dysplasia with bilayered patellae
Parent terms: is a autosomal recessive disease; is a multiple epiphyseal dysplasia
Evidence codes: ISO sequence orthology

Genes annotated directly (1):
- Slc26a2 (solute carrier family 26 (sulfate transporter), member 2): ISO from CTD; ISO from OMIM; ISO from ClinVar PMID:10465113; 1 more
